Organism: Sphingobium algorifonticola. Proteins placed by automatic annotation (unreviewed entries).

Sub-pathway: glycolate from 2-phosphoglycolate
Step 1 of 1: phosphoglycolate phosphatase (EC 3.1.3.18). Genes: gph (ENE74_01905, A0A437JCE1)
  2-phosphoglycolate + H2O = glycolate + phosphate [RHEA:14369]

Pathway: glycolate biosynthesis (organic acid metabolism) in Sphingobium algorifonticola.
